Photosynthesis > photophosphorylation > photosystem I > assembly and maintenance > assembly factor (PPD1)
Setaria italica, MapMan bin assignment (PLAZA 5.0)

Identifier: 1.1.4.3.2
Parent bin: Photosynthesis > photophosphorylation > photosystem I > assembly and maintenance

Genes assigned to this bin (2):
- Seita.9G291000
- Seita.3G333700
